28 > 2 > 6
Solanum tuberosum, MapMan bin assignment (Mercator4 v7, UniTato)

Identifier: 28.2.6
Parent bin: Plant reproduction > pollination and fertilization

Genes assigned to this bin (4):
Sotub11g006110 Soltu.DM.04G027300 Soltu.DM.11G008710 Soltu.DM.11G008620
